A KEGG organism pathway
Organism: Rhodococcus sacchari (Prokaryotes > Bacteria > Actinomycetota > Rhodococcus)
Projected from a reference pathway through KEGG orthologs, so not all of it need apply to this organism.
Only part of this genome's gene assignments is listed here.

Reactions:
Cholesterol => Cholest-4-en-3-one. Cholesterol + Oxygen <=> Cholest-4-en-3-one + Hydrogen peroxide (R01459, EC 1.1.3.6). Catalysed by cholesterol oxidase: OED52_01655.
3-[(3aS,4S,7aS)-7a-Methyl-1,5-dioxo-octahydro-1H-inden-4-yl]propanoyl-CoA <=> 3-[(3aS,4S,5R,7aS)-5-Hydroxy-7a-methyl-1-oxooctahydro-1H-inden-4-yl]propanoyl-CoA (R13475, EC 1.1.-.-). Catalysed by hydroxylacyl dehydrogenase: OED52_08070.
(2E)-3-[(3aS,4S,5R,7aS)-5-Hydroxy-7a-methyl-1-oxooctahydro-1H-inden-4-yl]prop-2-enoyl-CoA => 3-[(3aS,4S,5R,7aS)-5-Hydroxy-7a-methyl-1-oxooctahydro-1H-inden-4-yl]-3-hydroxypropanoyl-CoA. (2E)-3-[(3aS,4S,5R,7aS)-5-Hydroxy-7a-methyl-1-oxooctahydro-1H-inden-4-yl]prop-2-enoyl-CoA + H2O <=> 3-[(3aS,4S,5R,7aS)-5-Hydroxy-7a-methyl-1-oxooctahydro-1H-inden-4-yl]-3-hydroxypropanoyl-CoA (R13477, EC 4.2.1.-). Catalysed by enoyl-CoA hydratase: OED52_18360.
(3aS,4S,5R,7aS)-5-Hydroxy-7a-methyl-1-oxooctahydro-1H-indene-4-carboxyl-CoA <=> (7aS)-7a-Methyl-1,5-dioxo-2,3,5,6,7,7a-hexahydro-1H-indene-4-carboxyl-CoA (R13480). Catalysed by hydroxylacyl dehydrogenase: OED52_08070.
(3R)-2-(2-carboxyethyl)-3-methyl-6-oxocyclohex-1-ene-1-carboxyl-CoA => 9-Carboxy-6-methyl-3,7-dioxononanoyl-CoA. (3R)-2-(2-carboxyethyl)-3-methyl-6-oxocyclohex-1-ene-1-carboxyl-CoA + H2O <=> 9-Carboxy-6-methyl-3,7-dioxononanoyl-CoA (R13482, EC 4.1.-.-). Catalysed by COCHEA-CoA hydrolase alpha subunit: OED52_02445.
(25S)-3-Oxocholest-4-en-26-oyl-CoA => 3-Oxocholest-4,24-dien-26-oyl-CoA. (25S)-3-Oxocholest-4-en-26-oyl-CoA + Acceptor <=> 3-Oxocholest-4,24-dien-26-oyl-CoA + Reduced acceptor (R13463, EC 1.3.99.-). Catalysed by 3-oxocholest-4-en-26-oyl-CoA dehydrogenase beta subunit: OED52_02710.
17-Hydroxy-3-oxo-4-pregnene-20-carboxyl-CoA => Propanoyl-CoA + Androstenedione. 17-Hydroxy-3-oxo-4-pregnene-20-carboxyl-CoA <=> Androstenedione + Propanoyl-CoA (R13474, EC 4.1.3.-). Catalysed by 17-hydroxy-3-oxo-4-pregnene-20-carboxyl-CoA lyase: OED52_02235.

The pathway described above: Steroid degradation - Rhodococcus sacchari
KEGG pathway rsf00984
Class: Metabolism > Xenobiotics biodegradation and metabolism
